Fatty acid beta-oxidation in Deferribacter desulfuricans SSM1

Class: Lipid metabolism. Proteins placed by automatic annotation (unreviewed entries).

Member: 3-hydroxyacyl-CoA dehydrogenase (EC 1.1.1.35). Genes: DEFDS_1467 (D3PEA4)
  a (3S)-3-hydroxyacyl-CoA + NAD(+) = a 3-oxoacyl-CoA + NADH + H(+) [RHEA:22432]
